Glucosinolate biosynthesis in Monosiga brevicollis MX1
Subsystem of Path2Models BMID000000140887, a genome-scale metabolic model of Monosiga brevicollis MX1. It holds 3 reactions and 1 gene.
The model assigns no subsystems; reactions are grouped by the KEGG pathway of their KEGG reaction, so a group may be only a fragment of its pathway. Arrows are two-way because the pipeline did not curate directions.

- 3-methyl-2-oxobutanoate + L-glutamate <=> L-valine zwitterion + 2-oxoglutarate in the intracellular. L-Valine:2-oxoglutarate aminotransferase (EC 2.6.1.42, 2.6.1.6), encoded by MONBRDRAFT_37018. KEGG R01214.
- 2-oxoglutarate + L-isoleucine zwitterion <=> (S)-3-methyl-2-oxovalerate + L-glutamate in the intracellular. L-Isoleucine:2-oxoglutarate aminotransferase (EC 2.6.1.42, 2.6.1.67), encoded by MONBRDRAFT_37018. KEGG R02199.
- 4-methyl-2-oxopentanoate + L-glutamate <=> L-leucine zwitterion + 2-oxoglutarate in the intracellular. L-Leucine:2-oxoglutarate aminotransferase (EC 2.6.1.42, 2.6.1.6, 2.6.1.67), encoded by MONBRDRAFT_37018. KEGG R01090.